One subsystem of Gut microbiome atlas model msp_1024, a genome-scale metabolic model of uncultured Selenomonadales bacterium RUG048 (metagenomic species pangenome msp_1024): 9 reactions.
The model file names no subsystems; reactions are grouped by the subsystem or pathway that their identifiers have in BiGG, VMH, KEGG or MetaCyc, so a group may be only a fragment of its pathway.

- CoA + Acetoacetyl-CoA -> 2 Acetyl-CoA in the cytosol. Acetyl-CoA:acetyl-CoA C-acetyltransferase (EC 2.3.1.16, 2.3.1.9), no gene assigned.
- Crotonyl-CoA + FADH2 -> FAD + Butyryl-CoA in the cytosol. Butanoyl-CoA:oxygen 2-oxidoreductase (EC 1.3.3.6, 1.3.99.2, 1.3.99.3, 1.3.99.-), no gene assigned.
- FADH2 + (2E)-Hexadecenoyl-CoA -> FAD + Palmitoyl-CoA in the cytosol. Palmitoyl-CoA:oxygen 2-oxidoreductase (EC 1.3.3.6, 1.3.99.3, 1.3.99.13, 1.3.99.-), no gene assigned.
- FADH2 + (2E)-Octenoyl-CoA -> FAD + Octanoyl-CoA in the cytosol. Octanoyl-CoA:oxygen 2-oxidoreductase (EC 1.3.3.6, 1.3.99.3, 1.3.99.13, 1.3.99.-), no gene assigned.
- FADH2 + (2E)-Dodecenoyl-CoA -> FAD + Lauroyl-CoA in the cytosol. Lauroyl-CoA:(acceptor) 2,3-oxidoreductase (EC 1.3.3.6, 1.3.99.3, 1.3.99.13, 1.3.99.-), no gene assigned.
- FADH2 + (2E)-Tetradecenoyl-CoA -> FAD + Myristoyl-CoA in the cytosol. Tetradecanoyl-CoA:(acceptor) 2,3-oxidoreductase (EC 1.3.3.6, 1.3.99.3, 1.3.99.13, 1.3.99.-), no gene assigned.
- FADH2 + (2E)-Hexenoyl-CoA -> FAD + Hexanoyl-CoA in the cytosol. Hexanoyl-CoA:(acceptor) 2,3-oxidoreductase (EC 1.3.3.6, 1.3.99.2, 1.3.99.3, 1.3.99.13, 1.3.99.-), no gene assigned.
- FADH2 + (2E)-Decenoyl-CoA -> FAD + Decanoyl-CoA in the cytosol. Decanoyl-CoA:(acceptor) 2,3-oxidoreductase (EC 1.3.3.6, 1.3.99.3, 1.3.99.13, 1.3.99.-), no gene assigned.
- NAD + Reduced rubredoxin <-> NADH + H+ + Oxidized rubredoxin in the cytosol. Rubredoxin:NAD+ oxidoreductase (EC 1.18.1.1, 1.18.1.4), no gene assigned.

Subsystem: Fatty Acid Degradation